# Novobiocin biosynthesis - Pseudoalteromonas rubra
KEGG pathway prr00401
Organism: Pseudoalteromonas rubra (Prokaryotes > Bacteria > other Gammaproteobacteria > Pseudoalteromonas)
Projected from a reference pathway through KEGG orthologs, so not all of it need apply to this organism.
Class: Metabolism > Biosynthesis of other secondary metabolites

## Reactions
- L-Tyrosine <=> 3-(4-Hydroxyphenyl)pyruvate. L-Tyrosine + 2-Oxoglutarate <=> 3-(4-Hydroxyphenyl)pyruvate + L-Glutamate (R00734, EC 2.6.1.1, 2.6.1.9). Catalysed by aspartate aminotransferase: AT705_06175; histidinol-phosphate aminotransferase: AT705_21910.
- Prephenate => 3-(4-Hydroxyphenyl)pyruvate. Prephenate + NAD+ <=> 3-(4-Hydroxyphenyl)pyruvate + CO2 + NADH + H+ (R01728, EC 1.3.1.12). Catalysed by chorismate mutase / prephenate dehydrogenase: tyrA (AT705_06210).
